Pathway: Glycerolipid metabolism - Halomonas beimenensis
KEGG pathway hbe00561
Organism: Halomonas beimenensis (Prokaryotes > Bacteria > other Gammaproteobacteria > Halomonas)
Derived from the reference map by orthology, which does not show that the pathway is active here.
Class: Metabolism > Lipid metabolism

Reactions:
* sn-Glycerol 3-phosphate => 1-Acyl-sn-glycerol 3-phosphate. sn-Glycerol 3-phosphate + Acyl-CoA <=> 1-Acyl-sn-glycerol 3-phosphate + CoA (R00851, EC 2.3.1.15). Catalysed by glycerol-3-phosphate O-acyltransferase: plsB (BEI_0679).
* 1-Acyl-sn-glycerol 3-phosphate => Phosphatidate. Phosphatidate + CoA <=> 1-Acyl-sn-glycerol 3-phosphate + Acyl-CoA (R02241, EC 2.3.1.51). Catalysed by 1-acyl-sn-glycerol-3-phosphate acyltransferase: BEI_3281, plsC (BEI_3405).
* Glycerol => sn-Glycerol 3-phosphate. ATP + Glycerol <=> ADP + sn-Glycerol 3-phosphate (R00847, EC 2.7.1.30). Catalysed by glycerol kinase: glpK (BEI_2033).
* Acyl phosphate + sn-Glycerol 3-phosphate => 1-Acyl-sn-glycerol 3-phosphate. Acyl phosphate + sn-Glycerol 3-phosphate <=> 1-Acyl-sn-glycerol 3-phosphate + Orthophosphate (R12241, EC 2.3.1.275). Catalysed by acyl phosphate:glycerol-3-phosphate acyltransferase: plsY (BEI_0767).
* 1,2-Diacyl-sn-glycerol => Phosphatidate. ATP + 1,2-Diacyl-sn-glycerol <=> ADP + Phosphatidate (R02240, EC 2.7.1.107). Catalysed by diacylglycerol kinase (ATP): dgkA (BEI_0299).
* 1,2-Diacyl-sn-glycerol => 1,2-Diacyl-3-alpha-D-glucosyl-sn-glycerol. UDP-glucose + 1,2-Diacyl-sn-glycerol <=> UDP + 1,2-Diacyl-3-alpha-D-glucosyl-sn-glycerol (R10850, EC 2.4.1.337). Catalysed by 1,2-diacylglycerol 3-alpha-glucosyltransferase: BEI_0448.
* D-Glyceraldehyde <=> D-Glycerate. D-Glyceraldehyde + NAD+ + H2O <=> D-Glycerate + NADH + H+ (R01752, EC 1.2.1.3). Catalysed by aldehyde dehydrogenase (NAD+): BEI_1544.
* D-Glycerate => 2-Phospho-D-glycerate. D-Glycerate + ATP <=> 2-Phospho-D-glycerate + ADP (R08572, EC 2.7.1.165). Catalysed by glycerate 2-kinase: gck (BEI_3010).
* Glycerol <=> D-Glyceraldehyde. Glycerol + NADP+ <=> D-Glyceraldehyde + NADPH + H+ (R01041, EC 1.1.1.2). Catalysed by alcohol dehydrogenase (NADP+): yahK (BEI_1457).
* Acyl-[acyl-carrier protein] => Acyl phosphate. Acyl-[acyl-carrier protein] + Orthophosphate <=> Acyl phosphate + Acyl-carrier protein (R12240, EC 2.3.1.274). Catalysed by phosphate acyltransferase: plsX (BEI_1246).
